Regulon: LOC106343576 targets (part 4 of 4)
Species: Brassica oleracea
Database: PlantRegMap

Genes with the motif in their promoter, continued:
LOC106332915, LOC106332917, LOC106332940, LOC106332948, LOC106332954, LOC106332963, LOC106332978, LOC106332981, LOC106332987, LOC106332990, LOC106333002, LOC106333013, LOC106333017, LOC106333028, LOC106333031, LOC106333045, LOC106333057, LOC106333060, LOC106333062, LOC106333067, LOC106333117, LOC106333132, LOC106333145, LOC106333149, LOC106333167,
LOC106333172, LOC106333176, LOC106333180, LOC106333182, LOC106333213, LOC106333247, LOC106333252, LOC106333261, LOC106333271, LOC106333272, LOC106333273, LOC106333282, LOC106333291, LOC106333294, LOC106333332, LOC106333337, LOC106333352, LOC106333355, LOC106333358, LOC106333359, LOC106333372, LOC106333384, LOC106333390, LOC106333402, LOC106333422,
LOC106333437, LOC106333454, LOC106333502, LOC106333528, LOC106333562, LOC106333566, LOC106333568, LOC106333580, LOC106333586, LOC106333591, LOC106333607, LOC106333609, LOC106333610, LOC106333639, LOC106333649, LOC106333652, LOC106333658, LOC106333667, LOC106333682, LOC106333690, LOC106333695, LOC106333696, LOC106333716, LOC106333742, LOC106333744,
LOC106333759, LOC106333760, LOC106333769, LOC106333779, LOC106333782, LOC106333786, LOC106333787, LOC106333795, LOC106333804, LOC106333809, LOC106333812, LOC106333825, LOC106333829, LOC106333835, LOC106333845, LOC106333857, LOC106333863, LOC106333868, LOC106333870, LOC106333884, LOC106333892, LOC106333921, LOC106333933, LOC106333939, LOC106333940,
LOC106333941, LOC106333951, LOC106333957, LOC106333959, LOC106333964, LOC106333983, LOC106333984, LOC106333991, LOC106334003, LOC106334004, LOC106334014, LOC106334024, LOC106334075, LOC106334081, LOC106334090, LOC106334100, LOC106334121, LOC106334126, LOC106334134, LOC106334138, LOC106334139, LOC106334147, LOC106334148, LOC106334174, LOC106334189,
LOC106334190, LOC106334198, LOC106334214, LOC106334229, LOC106334233, LOC106334249, LOC106334268, LOC106334276, LOC106334295, LOC106334298, LOC106334300, LOC106334304, LOC106334307, LOC106334309, LOC106334321, LOC106334323, LOC106334325, LOC106334345, LOC106334352, LOC106334378, LOC106334379, LOC106334381, LOC106334386, LOC106334387, LOC106334388,
LOC106334427, LOC106334430, LOC106334437, LOC106334445, LOC106334452, LOC106334453, LOC106334458, LOC106334460, LOC106334476, LOC106334483, LOC106334489, LOC106334491, LOC106334513, LOC106334519, LOC106334529, LOC106334536, LOC106334552, LOC106334566, LOC106334567, LOC106334569, LOC106334578, LOC106334579, LOC106334582, LOC106334588, LOC106334597,
LOC106334600, LOC106334624, LOC106334630, LOC106334634, LOC106334636, LOC106334655, LOC106334657, LOC106334669, LOC106334675, LOC106334684, LOC106334685, LOC106334686, LOC106334691, LOC106334701, LOC106334708, LOC106334712, LOC106334719, LOC106334721, LOC106334780, LOC106334781, LOC106334784, LOC106334793, LOC106334803, LOC106334805, LOC106334818,
LOC106334841, LOC106334846, LOC106334848, LOC106334849, LOC106334850, LOC106334865, LOC106334876, LOC106334898, LOC106334910, LOC106334916, LOC106334918, LOC106334935, LOC106334940, LOC106334948, LOC106334949, LOC106334954, LOC106334965, LOC106334966, LOC106334968, LOC106334981, LOC106334987, LOC106335007, LOC106335008, LOC106335016, LOC106335017,
LOC106335020, LOC106335028, LOC106335033, LOC106335036, LOC106335044, LOC106335046, LOC106335055, LOC106335060, LOC106335064, LOC106335067, LOC106335072, LOC106335080, LOC106335083, LOC106335087, LOC106335090, LOC106335094, LOC106335098, LOC106335106, LOC106335114, LOC106335120, LOC106335150, LOC106335163, LOC106335165, LOC106335184, LOC106335190,
LOC106335207, LOC106335225, LOC106335234, LOC106335236, LOC106335238, LOC106335245, LOC106335246, LOC106335249, LOC106335250, LOC106335280, LOC106335284, LOC106335297, LOC106335298, LOC106335301, LOC106335304, LOC106335309, LOC106335323, LOC106335334, LOC106335340, LOC106335347, LOC106335351, LOC106335354, LOC106335355, LOC106335365, LOC106335369,
LOC106335383, LOC106335398, LOC106335403, LOC106335413, LOC106335423, LOC106335428, LOC106335440, LOC106335450, LOC106335454, LOC106335470, LOC106335471, LOC106335473, LOC106335480, LOC106335484, LOC106335486, LOC106335487, LOC106335497, LOC106335499, LOC106335501, LOC106335533, LOC106335535, LOC106335569, LOC106335590, LOC106335599, LOC106335600,
LOC106335608, LOC106335629, LOC106335635, LOC106335653, LOC106335668, LOC106335672, LOC106335674, LOC106335684, LOC106335690, LOC106335692, LOC106335713, LOC106335714, LOC106335723, LOC106335733, LOC106335734, LOC106335752, LOC106335777, LOC106335787, LOC106335795, LOC106335796, LOC106335800, LOC106335825, LOC106335826, LOC106335828, LOC106335834,
LOC106335860, LOC106335865, LOC106335866, LOC106335873, LOC106335875, LOC106335883, LOC106335895, LOC106335912, LOC106335913, LOC106335923, LOC106335926, LOC106335932, LOC106335936, LOC106335951, LOC106335976, LOC106335977, LOC106335981, LOC106336004, LOC106336010, LOC106336011, LOC106336012, LOC106336013, LOC106336016, LOC106336017, LOC106336023,
LOC106336036, LOC106336048, LOC106336055, LOC106336064, LOC106336067, LOC106336075, LOC106336102, LOC106336104, LOC106336110, LOC106336116, LOC106336120, LOC106336129, LOC106336140, LOC106336149, LOC106336151, LOC106336158, LOC106336172, LOC106336175, LOC106336179, LOC106336183, LOC106336192, LOC106336195, LOC106336217, LOC106336219, LOC106336220,
LOC106336232, LOC106336234, LOC106336242, LOC106336247, LOC106336267, LOC106336268, LOC106336272, LOC106336277, LOC106336281, LOC106336302, LOC106336314, LOC106336315, LOC106336319, LOC106336334, LOC106336338, LOC106336355, LOC106336364, LOC106336376, LOC106336380, LOC106336394, LOC106336395, LOC106336408, LOC106336410, LOC106336418, LOC106336424,
LOC106336451, LOC106336459, LOC106336461, LOC106336463, LOC106336467, LOC106336478, LOC106336484, LOC106336499, LOC106336504, LOC106336505, LOC106336506, LOC106336512, LOC106336513, LOC106336544, LOC106336547, LOC106336551, LOC106336566, LOC106336586, LOC106336592, LOC106336597, LOC106336600, LOC106336604, LOC106336606, LOC106336610, LOC106336614,
LOC106336618, LOC106336636, LOC106336638, LOC106336650, LOC106336651, LOC106336655, LOC106336656, LOC106336675, LOC106336677, LOC106336681, LOC106336695, LOC106336699, LOC106336705, LOC106336710, LOC106336720, LOC106336739, LOC106336745, LOC106336746, LOC106336748, LOC106336758, LOC106336765, LOC106336768, LOC106336776, LOC106336777, LOC106336791,
LOC106336808, LOC106336824, LOC106336825, LOC106336830, LOC106336838, LOC106336842, LOC106336845, LOC106336860, LOC106336862, LOC106336865, LOC106336881, LOC106336882, LOC106336887, LOC106336911, LOC106336913, LOC106336919, LOC106336929, LOC106336970, LOC106336976, LOC106336977, LOC106336998, LOC106337008, LOC106337011, LOC106337022, LOC106337024,
LOC106337036, LOC106337054, LOC106337065, LOC106337067, LOC106337072, LOC106337085, LOC106337093, LOC106337094, LOC106337096, LOC106337097, LOC106337102, LOC106337111, LOC106337139, LOC106337151, LOC106337160, LOC106337171, LOC106337172, LOC106337179, LOC106337212, LOC106337231, LOC106337236, LOC106337247, LOC106337272, LOC106337275, LOC106337281,
LOC106337284, LOC106337287, LOC106337295, LOC106337298, LOC106337307, LOC106337321, LOC106337332, LOC106337335, LOC106337350, LOC106337353, LOC106337354, LOC106337363, LOC106337375, LOC106337391, LOC106337396, LOC106337398, LOC106337409, LOC106337416, LOC106337427, LOC106337436, LOC106337445, LOC106337447, LOC106337450, LOC106337471, LOC106337475,
LOC106337476, LOC106337477, LOC106337478, LOC106337492, LOC106337503, LOC106337504, LOC106337508, LOC106337511, LOC106337534, LOC106337587, LOC106337610, LOC106337612, LOC106337621, LOC106337634, LOC106337636, LOC106337638, LOC106337646, LOC106337670, LOC106337678, LOC106337680, LOC106337691, LOC106337701, LOC106337720, LOC106337724, LOC106337728,
LOC106337760, LOC106337773, LOC106337784, LOC106337790, LOC106337791, LOC106337797, LOC106337807, LOC106337808, LOC106337811, LOC106337822, LOC106337823, LOC106337824, LOC106337836, LOC106337839, LOC106337843, LOC106337846, LOC106337850, LOC106337852, LOC106337855, LOC106337860, LOC106337868, LOC106337874, LOC106337877, LOC106337883, LOC106337884,
LOC106337891, LOC106337897, LOC106337901, LOC106337909, LOC106337911, LOC106337927, LOC106337936, LOC106337947, LOC106337967, LOC106337970, LOC106337979, LOC106337983, LOC106337989, LOC106337996, LOC106338009, LOC106338012, LOC106338015, LOC106338034, LOC106338048, LOC106338051, LOC106338052, LOC106338062, LOC106338068, LOC106338086, LOC106338089,
LOC106338103, LOC106338115, LOC106338117, LOC106338121, LOC106338122, LOC106338132, LOC106338155, LOC106338167, LOC106338168, LOC106338170, LOC106338171, LOC106338183, LOC106338190, LOC106338200, LOC106338203, LOC106338214, LOC106338218, LOC106338220, LOC106338222, LOC106338252, LOC106338254, LOC106338255, LOC106338259, LOC106338261, LOC106338271,
LOC106338272, LOC106338275, LOC106338278, LOC106338280, LOC106338282, LOC106338283, LOC106338293, LOC106338313, LOC106338319, LOC106338337, LOC106338340, LOC106338353, LOC106338378, LOC106338385, LOC106338390, LOC106338392, LOC106338394, LOC106338396, LOC106338400, LOC106338401, LOC106338402, LOC106338405, LOC106338413, LOC106338414, LOC106338415,
LOC106338418, LOC106338429, LOC106338439, LOC106338479, LOC106338510, LOC106338515, LOC106338535, LOC106338542, LOC106338552, LOC106338555, LOC106338566, LOC106338573, LOC106338582, LOC106338597, LOC106338616, LOC106338618, LOC106338619, LOC106338632, LOC106338634, LOC106338640, LOC106338641, LOC106338642, LOC106338644, LOC106338653, LOC106338672,
LOC106338685, LOC106338686, LOC106338695, LOC106338709, LOC106338710, LOC106338722, LOC106338724, LOC106338729, LOC106338733, LOC106338742, LOC106338743, LOC106338746, LOC106338749, LOC106338750, LOC106338752, LOC106338758, LOC106338765, LOC106338767, LOC106338768, LOC106338791, LOC106338802, LOC106338807, LOC106338830, LOC106338837, LOC106338846,
LOC106338848, LOC106338851, LOC106338876, LOC106338877, LOC106338884, LOC106338885, LOC106338893, LOC106338896, LOC106338900, LOC106338912, LOC106338914, LOC106338915, LOC106338924, LOC106338940, LOC106338964, LOC106338970, LOC106338971, LOC106338976, LOC106338979, LOC106338991, LOC106339001, LOC106339016, LOC106339026, LOC106339043, LOC106339047,
LOC106339050, LOC106339056, LOC106339061, LOC106339065, LOC106339075, LOC106339087, LOC106339094, LOC106339097, LOC106339117, LOC106339120, LOC106339138, LOC106339162, LOC106339168, LOC106339176, LOC106339177, LOC106339190, LOC106339192, LOC106339196, LOC106339197, LOC106339204, LOC106339231, LOC106339232, LOC106339233, LOC106339243, LOC106339248,
LOC106339256, LOC106339261, LOC106339277, LOC106339284, LOC106339291, LOC106339300, LOC106339319, LOC106339336, LOC106339337, LOC106339348, LOC106339349, LOC106339360, LOC106339365, LOC106339370, LOC106339373, LOC106339381, LOC106339382, LOC106339392, LOC106339394, LOC106339408, LOC106339418, LOC106339420, LOC106339435, LOC106339437, LOC106339465,
LOC106339474, LOC106339484, LOC106339487, LOC106339496, LOC106339506, LOC106339509, LOC106339517, LOC106339518, LOC106339519, LOC106339520, LOC106339521, LOC106339523, LOC106339531, LOC106339533, LOC106339541, LOC106339544, LOC106339547, LOC106339561, LOC106339562, LOC106339577, LOC106339582, LOC106339587, LOC106339598, LOC106339640, LOC106339658,
LOC106339664, LOC106339688, LOC106339690, LOC106339718, LOC106339729, LOC106339733, LOC106339736, LOC106339737, LOC106339744, LOC106339750, LOC106339768, LOC106339787, LOC106339793, LOC106339804, LOC106339820, LOC106339842, LOC106339849, LOC106339850, LOC106339855, LOC106339890, LOC106339891, LOC106339911, LOC106339912, LOC106339915, LOC106339923,
LOC106339927, LOC106339954, LOC106339959, LOC106339965, LOC106339978, LOC106339979, LOC106339981, LOC106339988, LOC106340001, LOC106340038, LOC106340059, LOC106340063, LOC106340065, LOC106340068, LOC106340069, LOC106340078, LOC106340080, LOC106340103, LOC106340104, LOC106340111, LOC106340150, LOC106340152, LOC106340174, LOC106340175, LOC106340187,
LOC106340198, LOC106340200, LOC106340207, LOC106340216, LOC106340264, LOC106340273, LOC106340298, LOC106340301, LOC106340306, LOC106340322, LOC106340323, LOC106340324, LOC106340343, LOC106340345, LOC106340363, LOC106340369, LOC106340382, LOC106340389, LOC106340403, LOC106340410, LOC106340415, LOC106340431, LOC106340436, LOC106340442, LOC106340464,
LOC106340490, LOC106340532, LOC106340540, LOC106340542, LOC106340543, LOC106340544, LOC106340551, LOC106340557, LOC106340587, LOC106340634, LOC106340641, LOC106340646, LOC106340651, LOC106340658, LOC106340697, LOC106340702, LOC106340711, LOC106340727, LOC106340733, LOC106340739, LOC106340742, LOC106340750, LOC106340764, LOC106340784, LOC106340814,
LOC106340820, LOC106340824, LOC106340828, LOC106340843, LOC106340864, LOC106340894, LOC106340899, LOC106340933, LOC106340936, LOC106340939, LOC106340959, LOC106340962, LOC106340985, LOC106341031, LOC106341048, LOC106341078, LOC106341091, LOC106341096, LOC106341098, LOC106341131, LOC106341138, LOC106341144, LOC106341160, LOC106341171, LOC106341182,
LOC106341186, LOC106341187, LOC106341197, LOC106341201, LOC106341203, LOC106341218, LOC106341219, LOC106341222, LOC106341224, LOC106341230, LOC106341245, LOC106341252, LOC106341262, LOC106341274, LOC106341281, LOC106341287, LOC106341296, LOC106341302, LOC106341323, LOC106341325, LOC106341343, LOC106341369, LOC106341377, LOC106341380, LOC106341402,
LOC106341405, LOC106341427, LOC106341430, LOC106341438, LOC106341454, LOC106341486, LOC106341490, LOC106341491, LOC106341494, LOC106341502, LOC106341506, LOC106341510, LOC106341514, LOC106341527, LOC106341528, LOC106341541, LOC106341543, LOC106341565, LOC106341572, LOC106341601, LOC106341650, LOC106341678, LOC106341683, LOC106341690, LOC106341691,
LOC106341698, LOC106341701, LOC106341705, LOC106341713, LOC106341723, LOC106341726, LOC106341734, LOC106341741, LOC106341763, LOC106341769, LOC106341773, LOC106341783, LOC106341800, LOC106341802, LOC106341810, LOC106341814, LOC106341823, LOC106341828, LOC106341844, LOC106341851, LOC106341865, LOC106341867, LOC106341870, LOC106341872, LOC106341874,
LOC106341894, LOC106341897, LOC106341898, LOC106341899, LOC106341904, LOC106341913, LOC106341914, LOC106341922, LOC106341925, LOC106341934, LOC106341935, LOC106341945, LOC106341948, LOC106341954, LOC106341959, LOC106341960, LOC106341976, LOC106341978, LOC106341986, LOC106341988, LOC106341993, LOC106341994, LOC106342005, LOC106342007, LOC106342009,
LOC106342015, LOC106342016, LOC106342024, LOC106342029, LOC106342052, LOC106342064, LOC106342068, LOC106342091, LOC106342093, LOC106342101, LOC106342109, LOC106342112, LOC106342114, LOC106342128, LOC106342132, LOC106342154, LOC106342173, LOC106342190, LOC106342199, LOC106342208, LOC106342209, LOC106342211, LOC106342214, LOC106342216, LOC106342225,
LOC106342226, LOC106342236, LOC106342238, LOC106342255, LOC106342266, LOC106342310, LOC106342319, LOC106342322, LOC106342323, LOC106342329, LOC106342336, LOC106342339, LOC106342359, LOC106342360, LOC106342376, LOC106342378, LOC106342383, LOC106342389, LOC106342404, LOC106342407, LOC106342409, LOC106342411, LOC106342412, LOC106342428, LOC106342429,
LOC106342434, LOC106342463, LOC106342465, LOC106342468, LOC106342488, LOC106342494, LOC106342498, LOC106342500, LOC106342509, LOC106342511, LOC106342513, LOC106342514, LOC106342524, LOC106342528, LOC106342531, LOC106342540, LOC106342587, LOC106342591, LOC106342594, LOC106342595, LOC106342603, LOC106342604, LOC106342605, LOC106342616, LOC106342619,
LOC106342634, LOC106342637, LOC106342639, LOC106342648, LOC106342679, LOC106342691, LOC106342697, LOC106342701, LOC106342715, LOC106342720, LOC106342721, LOC106342724, LOC106342731, LOC106342732, LOC106342745, LOC106342747, LOC106342749, LOC106342751, LOC106342754, LOC106342761, LOC106342766, LOC106342773, LOC106342779, LOC106342788, LOC106342793,
LOC106342796, LOC106342824, LOC106342836, LOC106342841, LOC106342843, LOC106342846, LOC106342853, LOC106342869, LOC106342884, LOC106342888, LOC106342892, LOC106342894, LOC106342902, LOC106342926, LOC106342933, LOC106342936, LOC106342949, LOC106342965, LOC106342971, LOC106342979, LOC106342983, LOC106342985, LOC106342986, LOC106342997, LOC106343002,
LOC106343008, LOC106343017, LOC106343018, LOC106343052, LOC106343073, LOC106343082, LOC106343084, LOC106343086, LOC106343087, LOC106343098, LOC106343104, LOC106343120, LOC106343136, LOC106343139, LOC106343143, LOC106343147, LOC106343164, LOC106343166, LOC106343171, LOC106343182, LOC106343202, LOC106343211, LOC106343218, LOC106343231, LOC106343234,
LOC106343236, LOC106343248, LOC106343252, LOC106343254, LOC106343255, LOC106343259, LOC106343271, LOC106343275, LOC106343290, LOC106343302, LOC106343308, LOC106343334, LOC106343339, LOC106343341, LOC106343345, LOC106343368, LOC106343378, LOC106343383, LOC106343389, LOC106343398, LOC106343400, LOC106343405, LOC106343421, LOC106343427, LOC106343430,
LOC106343438, LOC106343463, LOC106343464, LOC106343475, LOC106343485, LOC106343487, LOC106343494, LOC106343496, LOC106343507, LOC106343509, LOC106343515, LOC106343517, LOC106343518, LOC106343519, LOC106343531, LOC106343553, LOC106343556, LOC106343580, LOC106343583, LOC106343602, LOC106343614, LOC106343621, LOC106343641, LOC106343642, LOC106343657,
LOC106343666, LOC106343670, LOC106343686, LOC106343695, LOC106343698, LOC106343707, LOC106343711, LOC106343715, LOC106343719, LOC106343725, LOC106343735, LOC106343746, LOC106343747, LOC106343750, LOC106343757, LOC106343760, LOC106343761, LOC106343765, LOC106343769, LOC106343770, LOC106343786, LOC106343794, LOC106343806, LOC106343811, LOC106343815,
LOC106343817, LOC106343837, LOC106343839, LOC106343848, LOC106343849, LOC106343858, LOC106343860, LOC106343862, LOC106343864, LOC106343865, LOC106343866, LOC106343869, LOC106343870, LOC106343872, LOC106343882, LOC106343897, LOC106343911, LOC106343917, LOC106343921, LOC106343937, LOC106343951, LOC106343961, LOC106343970, LOC106343976, LOC106343991,
LOC106343995, LOC106343996, LOC106344001, LOC106344006, LOC106344008, LOC106344015, LOC106344017, LOC106344019, LOC106344021, LOC106344026, LOC106344028, LOC106344031, LOC106344032, LOC106344041, LOC106344044, LOC106344048, LOC106344066, LOC106344068, LOC106344089, LOC106344098, LOC106344145, LOC106344147, LOC106344150, LOC106344157, LOC106344164,
LOC106344185, LOC106344192, LOC106344224, LOC106344225, LOC106344247, LOC106344248, LOC106344257, LOC106344266, LOC106344272, LOC106344278, LOC106344280, LOC106344323, LOC106344325, LOC106344333, LOC106344353, LOC106344376, LOC106344382, LOC106344383, LOC106344393, LOC106344395, LOC106344403, LOC106344407, LOC106344416, LOC106344442, LOC106344443,
LOC106344452, LOC106344456, LOC106344457, LOC106344466, LOC106344482, LOC106344491, LOC106344494, LOC106344497, LOC106344515, LOC106344535, LOC106344556, LOC106344562, LOC106344570, LOC106344572, LOC106344575, LOC106344583, LOC106344592, LOC106344602, LOC106344638, LOC106344639, LOC106344640, LOC106344642, LOC106344654, LOC106344660, LOC106344662,
LOC106344663, LOC106344671, LOC106344689, LOC106344726, LOC106344728, LOC106344740, LOC106344745, LOC106344751, LOC106344756, LOC106344767, LOC106344771, LOC106344774, LOC106344784, LOC106344786, LOC106344787, LOC106344795, LOC106344811, LOC106344816, LOC106344817, LOC106344819, LOC106344828, LOC106344838, LOC106344840, LOC106344850, LOC106344856,
LOC106344858, LOC106344867, LOC106344875, LOC106344878, LOC106344880, LOC106344884, LOC106344893, LOC106344895, LOC106344901, LOC106344904, LOC106344913, LOC106344918, LOC106344922, LOC106344928, LOC106344932, LOC106344946, LOC106344967, LOC106344968, LOC106344980, LOC106344981, LOC106344985, LOC106344997, LOC106344998, LOC106344999, LOC106345008,
LOC106345016, LOC106345036, LOC106345041, LOC106345057, LOC106345059, LOC106345063, LOC106345074, LOC106345097, LOC106345100, LOC106345101, LOC106345106, LOC106345142, nad4L, orf100b, orf116, orf119, TRNAA-AGC, TRNAA-CGC, TRNAA-UGC, TRNAC-GCA, TRNAD-GUC, TRNAE-CUC, TRNAE-UUC, TRNAF-GAA, TRNAG-CCC,
TRNAG-GCC, TRNAG-UCC, TRNAH-GUG, TRNAI-AAU, TRNAK-CUU, TRNAK-UUU, TRNAL-AAG, TRNAL-CAA, TRNAL-CAG, TRNAL-UAA, TRNAM-CAU, TRNAN-GUU, TRNAP-UGG, TRNAQ-CUG, TRNAQ-UUG, TRNAR-ACG, TRNAR-CCU, TRNAR-UCG, TRNAR-UCU, TRNAS-AGA, TRNAS-CGA, TRNAS-GCU, TRNAS-UGA, TRNAT-AGU, TRNAT-UGU,
TRNAV-AAC, TRNAV-CAC, TRNAV-UAC, TRNAW-CCA, TRNAY-GUA, trnQ, trnY
